Glycerophospholipid metabolism in Andreprevotia lacus DSM 23236

Class: Membrane lipid metabolism. Proteins placed by automatic annotation (unreviewed entries).

Member: glycerol-3-phosphate dehydrogenase [NAD(P)(+)] (EC 1.1.1.94); glycerol-3-phosphate dehydrogenase (NAD(+)) (EC 1.1.1.8). Genes: gpsA (SAMN02745857_04114, A0A1W1Y0T1)
  sn-glycerol 3-phosphate + NAD(+) = dihydroxyacetone phosphate + NADH + H(+) [RHEA:11092]
  sn-glycerol 3-phosphate + NADP(+) = dihydroxyacetone phosphate + NADPH + H(+) [RHEA:11096]
